MapMan bin: 27 > 14 > 4 > 1
Species: Solanum tuberosum
Database: MapMan bin assignment (Mercator4 v7, UniTato)
Identifier: 27.14.4.1
Parent bin: Multi-process regulation > MAP kinase cascade signalling > MAP3K-RAF/subgroup-A protein kinase activities

Genes assigned to this bin (3):
- Soltu.DM.01G043680
- Soltu.DM.07G018660
- Soltu.DM.07G018680
